Organism: Tsuneonella aeria. Proteins placed by automatic annotation (unreviewed entries).

Sub-pathway: acetoacetate and fumarate from L-phenylalanine
Step 1 of 6: phenylalanine 4-monooxygenase (EC 1.14.16.1). Genes: GRI40_10115 (A0A6I4THN8)
  (6R)-L-erythro-5,6,7,8-tetrahydrobiopterin + L-phenylalanine + O2 = (4aS,6R)-4a-hydroxy-L-erythro-5,6,7,8-tetrahydrobiopterin + L-tyrosine [RHEA:20273]

Pathway: L-phenylalanine degradation (amino-acid degradation) in Tsuneonella aeria.
